One subsystem of Path2Models BMID000000140618, a genome-scale metabolic model of Drosophila ananassae: 1 reaction and 1 gene.
The model assigns no subsystems; reactions are grouped by the KEGG pathway of their KEGG reaction, so a group may be only a fragment of its pathway. Arrows are two-way because the pipeline did not curate directions.

reaction | equation | compartment | EC | gene rule | PMID
delta2-isopentenyl-diphosphate:tRNA isopentenyltransferase | Dimethylallyl diphosphate + polynucleotide ⇌ diphosphate(3-) + tRNA containing 6-isopentenyladenosine | intracellular | 2.5.1.75, 2.5.1.8 | LOC6499105 | -

Subsystem: Zeatin biosynthesis